Organism: Chara braunii
Source: MapMan bin assignment (PLAZA 5.0)

DNA wrapping (17):
CBR_g52321, CBR_g19670, CBR_g8606, CBR_g32433, CBR_g6601, CBR_g19933, CBR_g10846, CBR_g40760, CBR_g3512, CBR_g22463, CBR_g32230, CBR_g52319, CBR_g46839, CBR_g40755, CBR_g45361, CBR_g40759, CBR_g37297

DNA bridging (3):
CBR_g21997, CBR_g30681, CBR_g30682

DNA bending (2):
CBR_g48690, CBR_g34702

Modulation (1):
CBR_g5759

MapMan bin: Chromatin organisation > chromatin structure
Identifier: 12.1
Parent bin: Chromatin organisation
Child terms with annotated genes: Chromatin organisation > chromatin structure > DNA wrapping (17); Chromatin organisation > chromatin structure > DNA bridging (3); Chromatin organisation > chromatin structure > DNA bending (2); Chromatin organisation > chromatin structure > structure modulation (1)
